Pathway: Lipoic acid metabolism - Corynebacterium wankanglinii
KEGG pathway cwk00785
Organism: Corynebacterium wankanglinii (Prokaryotes > Bacteria > Actinomycetota > Corynebacterium)
Projected from a reference pathway through KEGG orthologs, so not all of it need apply to this organism.
Class: Metabolism > Metabolism of cofactors and vitamins

## Lipoic acid biosynthesis, plants and bacteria, octanoyl-ACP => dihydrolipoyl-E2/H (module M00881, complete in this genome)
1) Octanoyl-[acp] => [Lipoyl-carrier protein E2]-N6-octanoyl-L-lysine. Octanoyl-[acp] + Lipoyl-carrier protein E2 <=> [Lipoyl-carrier protein E2]-N6-octanoyl-L-lysine + Acyl-carrier protein (R12427, EC 2.3.1.181). Catalysed by lipoyl(octanoyl) transferase: lipB (IA203_08425).
2) [Lipoyl-carrier protein E2]-N6-octanoyl-L-lysine => Enzyme N6-(dihydrolipoyl)lysine. [Lipoyl-carrier protein E2]-N6-octanoyl-L-lysine + [Fe-S] cluster scaffold protein carrying a [4Fe-4S]2+ cluster + 2 S-Adenosyl-L-methionine + 2 Reduced [2Fe-2S] ferredoxin + 8 H+ <=> Enzyme N6-(dihydrolipoyl)lysine + [Fe-S] cluster scaffold protein + 2 Hydrogen sulfide + 4 Fe2+ + 2 L-Methionine + 2 5'-Deoxyadenosine + 2 Oxidized [2Fe-2S] ferredoxin (R12423, EC 2.8.1.8). Catalysed by lipoyl synthase: lipA (IA203_08430).
3) From the substrate of step 1: Octanoyl-[acp] => [Glycine cleavage system H]-N6-octanoyl-L-lysine. Octanoyl-[acp] + Glycine cleavage system H <=> [Glycine cleavage system H]-N6-octanoyl-L-lysine + Acyl-carrier protein (R12428, EC 2.3.1.181). Catalysed by lipoyl(octanoyl) transferase: lipB.
4) [Glycine cleavage system H]-N6-octanoyl-L-lysine => Dihydrolipoylprotein. [Glycine cleavage system H]-N6-octanoyl-L-lysine + [Fe-S] cluster scaffold protein carrying a [4Fe-4S]2+ cluster + 2 S-Adenosyl-L-methionine + 2 Reduced [2Fe-2S] ferredoxin + 8 H+ <=> Dihydrolipoylprotein + [Fe-S] cluster scaffold protein + 2 Hydrogen sulfide + 4 Fe2+ + 2 L-Methionine + 2 5'-Deoxyadenosine + 2 Oxidized [2Fe-2S] ferredoxin (R12424, EC 2.8.1.8). Catalysed by lipoyl synthase: lipA.

## Further reactions
* Pyruvate + Thiamin diphosphate => 2-(alpha-Hydroxyethyl)thiamine diphosphate. Pyruvate + Thiamin diphosphate <=> 2-(alpha-Hydroxyethyl)thiamine diphosphate + CO2 (R00014, EC 1.2.4.1). Catalysed by pyruvate dehydrogenase E1 component: aceE (IA203_08585).
* 2-(alpha-Hydroxyethyl)thiamine diphosphate + Enzyme N6-(lipoyl)lysine <=> [Dihydrolipoyllysine-residue acetyltransferase] S-acetyldihydrolipoyllysine + Thiamin diphosphate (R03270, EC 1.2.4.1). Catalysed by pyruvate dehydrogenase E1 component: aceE.
* [Dihydrolipoyllysine-residue acetyltransferase] S-acetyldihydrolipoyllysine => Acetyl-CoA + Enzyme N6-(dihydrolipoyl)lysine. Acetyl-CoA + Enzyme N6-(dihydrolipoyl)lysine <=> CoA + [Dihydrolipoyllysine-residue acetyltransferase] S-acetyldihydrolipoyllysine (R02569, EC 2.3.1.12). Catalysed by pyruvate dehydrogenase E2 component (dihydrolipoyllysine-residue acetyltransferase): sucB (IA203_08400).
* [Protein]-S8-aminomethyldihydrolipoyllysine + Tetrahydrofolate <=> Dihydrolipoylprotein + 5,10-Methylenetetrahydrofolate + Ammonia (R04125, EC 2.1.2.10). Catalysed by glycine cleavage system T protein (aminomethyltransferase): gcvT (IA203_08415).
* 2-Oxoglutarate + Thiamin diphosphate => 3-Carboxy-1-hydroxypropyl-ThPP. 2-Oxoglutarate + Thiamin diphosphate <=> 3-Carboxy-1-hydroxypropyl-ThPP + CO2 (R00621, EC 1.2.4.2). Catalysed by multifunctional 2-oxoglutarate metabolism enzyme: IA203_05115.
* 3-Carboxy-1-hydroxypropyl-ThPP + Enzyme N6-(lipoyl)lysine <=> [Dihydrolipoyllysine-residue succinyltransferase] S-succinyldihydrolipoyllysine + Thiamin diphosphate (R03316, EC 1.2.4.2). Catalysed by multifunctional 2-oxoglutarate metabolism enzyme: IA203_05115.
* [Dihydrolipoyllysine-residue succinyltransferase] S-succinyldihydrolipoyllysine => Succinyl-CoA + Enzyme N6-(dihydrolipoyl)lysine. Succinyl-CoA + Enzyme N6-(dihydrolipoyl)lysine <=> CoA + [Dihydrolipoyllysine-residue succinyltransferase] S-succinyldihydrolipoyllysine (R02570, EC 2.3.1.61). Catalysed by multifunctional 2-oxoglutarate metabolism enzyme: IA203_05115.

## Other genes on the map
* gcvH (IA203_08420): glycine cleavage system protein GcvH [K02437]

## Modules complete in this genome
* Lipoic acid biosynthesis, plants and bacteria, octanoyl-ACP => dihydrolipoyl-E2/H (M00881)
